Organism: Agrococcus sediminis. Proteins placed by automatic annotation (unreviewed entries).

Sub-pathway: (R)-pantoate from 3-methyl-2-oxobutanoate
Step 1 of 2: 3-methyl-2-oxobutanoate hydroxymethyltransferase (EC 2.1.2.11). Genes: panB (FQ330_07075, A0A5M8QCU7)
  (6R)-5,10-methylene-5,6,7,8-tetrahydrofolate + 3-methyl-2-oxobutanoate + H2O = 2-dehydropantoate + (6S)-5,6,7,8-tetrahydrofolate [RHEA:11824]
Step 2 of 2: 2-dehydropantoate 2-reductase (EC 1.1.1.169). Genes: FQ330_10455 (A0A5M8Q8A0)
  (R)-pantoate + NADP(+) = 2-dehydropantoate + NADPH + H(+) [RHEA:16233]

Sub-pathway: beta-alanine from L-aspartate
Step 1 of 1: aspartate 1-decarboxylase (EC 4.1.1.11). Genes: panD (FQ330_11955, A0A5M8Q733)
  L-aspartate + H(+) = beta-alanine + CO2 [RHEA:19497]

Sub-pathway: (R)-pantothenate from (R)-pantoate and beta-alanine
Step 1 of 1: pantoate--beta-alanine ligase (AMP-forming) (EC 6.3.2.1). Genes: panC (FQ330_05215, A0A5M8QIR5)
  (R)-pantoate + beta-alanine + ATP = (R)-pantothenate + AMP + diphosphate + H(+) [RHEA:10912]

Pathway: (R)-pantothenate biosynthesis (cofactor biosynthesis) in Agrococcus sediminis.
